Organism: Crystallibacter crystallopoietes. Proteins placed by automatic annotation (unreviewed entries).

Other members. Genes: pafA (SAMN04489742_4136, A0A1H1GKW3)

Pathway: protein pupylation (protein modification) in Crystallibacter crystallopoietes.
